Organism: Calditerrivibrio nitroreducens DSM 19672, genome GCF_000183405.1 (Deferribacterota); 5 of 9 orthologous groups of one pathway present.

- UbiA, 4-hydroxybenzoate polyprenyltransferase (COG0382; EC 2.5.1.39): CALNI_RS08860 (WP_013451875.1, 284 aa)
  an all-trans-polyprenyl diphosphate + 4-hydroxybenzoate = a 4-hydroxy-3-(all-trans-polyprenyl)benzoate + diphosphate
- UbiD, 3-polyprenyl-4-hydroxybenzoate decarboxylase catalytic subunit (COG0043; EC 4.1.1.98): CALNI_RS08950 (WP_013451889.1, 482 aa)
  a 4-hydroxy-3-(all-trans-polyprenyl)benzoate + H(+) = a 2-(all-trans-polyprenyl)phenol + CO2
- UbiX, 3-polyprenyl-4-hydroxybenzoate decarboxylase partner subunit (COG0163; EC 2.5.1.129): CALNI_RS08865 (WP_013451876.1, 200 aa)
  dimethylallyl phosphate + FMNH2 = prenylated FMNH2 + phosphate
- AarF, Probable protein kinase of UbiI (COG0661): CALNI_RS07100 (WP_013451528.1, 560 aa)
- UbiG, 2-polyprenyl-6-hydroxyphenol methylase (COG2227; EC 2.1.1.222): CALNI_RS05805 (WP_013451280.1, 352 aa), CALNI_RS05815 (WP_013451282.1, 408 aa), CALNI_RS05890 (WP_013451296.1, 220 aa), CALNI_RS10080 (WP_013452092.1, 228 aa)
  a 3-(all-trans-polyprenyl)benzene-1,2-diol + S-adenosyl-L-methionine = a 2-methoxy-6-(all-trans-polyprenyl)phenol + S-adenosyl-L-homocysteine + H(+)
Not found in this genome: UbiC (COG3161), UbiH (COG0654), COQ7 (COG2941), COQ4 (COG5031)

Pathway or system: Ubiquinone biosynthesis.
